Organism: Carica papaya
Source: MapMan bin assignment (PLAZA 5.0)

Phytochelatin synthase (2):
Cpa.g.sc165.32, Cpa.g.sc165.31

Class lambda S-transferase (4):
Cpa.g.sc1.295, Cpa.g.sc114.36, Cpa.g.sc114.37, Cpa.g.sc114.38

MapMan bin: External stimuli response > toxic compounds > arsenic > glutathione-mediated detoxification
Identifier: 26.7.2.3
Parent bin: External stimuli response > toxic compounds > arsenic
Child terms with annotated genes: External stimuli response > toxic compounds > arsenic > glutathione-mediated detoxification > phytochelatin synthase (PCS) (2); External stimuli response > toxic compounds > arsenic > glutathione-mediated detoxification > class lambda glutathione S-transferase (4)
